Protein glycosylation in Serilophus lunatus

Class: Protein modification. Proteins placed by automatic annotation (unreviewed entries).

Member: alpha-1,3-mannosyl-glycoprotein 2-beta-N-acetylglucosaminyltransferase (EC 2.4.1.101). Genes: Mgat1 (SERLUN_R14945, A0A7L1DIH6)
  N(4)-(alpha-D-Man-(1->3)-[alpha-D-Man-(1->3)-[alpha-D-Man-(1->6)]-alpha-D-Man-(1->6)]-beta-D-Man-(1->4)-beta-D-GlcNAc-(1->4)-beta-D-GlcNAc)-L-asparaginyl-[protein] (N-glucan mannose isomer 5A1,2) + UDP-N-acetyl-alpha-D-glucosamine = N(4)-{beta-D-GlcNAc-(1->2)-alpha-D-Man-(1->3)-[alpha-D-Man-(1->3)-[alpha-D-Man-(1->6)]-alpha-D-Man-(1->6)]-beta-D-Man-(1->4)-beta-D-GlcNAc-(1->4)-beta-D-GlcNAc}-L-asparaginyl-[protein] + UDP + H(+) [RHEA:11456]
Member: alpha-1,6-mannosyl-glycoprotein 2-beta-N-acetylglucosaminyltransferase (EC 2.4.1.143). Genes: Mgat2 (SERLUN_R15003, A0A7L1CVQ0)
  an N(4)-{beta-D-GlcNAc-(1->2)-alpha-D-Man-(1->3)-[alpha-D-Man-(1->6)]-beta-D-Man-(1->4)-beta-D-GlcNAc-(1->4)-beta-D-GlcNAc}-L-asparaginyl-[protein] + UDP-N-acetyl-alpha-D-glucosamine = N(4)-{beta-D-GlcNAc-(1->2)-alpha-D-Man-(1->3)-[beta-D-GlcNAc-(1->2)-alpha-D-Man-(1->6)]-beta-D-Man-(1->4)-beta-D-GlcNAc-(1->4)-beta-D-GlcNAc}-L-asparaginyl-[protein] + UDP + H(+) [RHEA:12941]
Member: glycoprotein 6-alpha-L-fucosyltransferase (EC 2.4.1.68). Genes: Fut8 (SERLUN_R07554, A0A7L1D7B5)
  N(4)-{beta-D-GlcNAc-(1->2)-alpha-D-Man-(1->3)-[beta-D-GlcNAc-(1->2)-alpha-D-Man-(1->6)]-beta-D-Man-(1->4)-beta-D-GlcNAc-(1->4)-beta-D-GlcNAc}-L-asparaginyl-[protein] + GDP-beta-L-fucose = an N(4)-{beta-D-GlcNAc-(1->2)-alpha-D-Man-(1->3)-[beta-D-GlcNAc-(1->2)-alpha-D-Man-(1->6)]-beta-D-Man-(1->4)-beta-D-GlcNAc-(1->4)-[alpha-L-Fuc-(1->6)]-beta-D-GlcNAc}-L-asparaginyl-[protein] + GDP + H(+) [RHEA:12985]
Member: dolichyldiphosphatase (EC 3.6.1.43). Genes: Dolpp1 (SERLUN_R11812, A0A7L1CMR6)
  a di-trans,poly-cis-dolichyl diphosphate + H2O = a di-trans,poly-cis-dolichyl phosphate + phosphate + H(+) [RHEA:14385]
Member: xylosylprotein 4-beta-galactosyltransferase (EC 2.4.1.133). Genes: B4galt7 (SERLUN_R00793, A0A7L1DIP7)
  3-O-(beta-D-xylosyl)-L-seryl-[protein] + UDP-alpha-D-galactose = 3-O-(beta-D-galactosyl-(1->4)-beta-D-xylosyl)-L-seryl-[protein] + UDP + H(+) [RHEA:15297]
Member: N-acetylgalactosaminide beta-1,3-galactosyltransferase (EC 2.4.1.122). Genes: C1galt1 (SERLUN_R08430, A0A7L1DE92)
  an N-acetyl-alpha-D-galactosaminyl derivative + UDP-alpha-D-galactose = a beta-D-galactosyl-(1->3)-N-acetyl-alpha-D-galactosaminyl derivative + UDP + H(+) [RHEA:15621]
Member: glucuronosyl-N-acetylglucosaminyl-proteoglycan 4-alpha-N-acetylglucosaminyltransferase (EC 2.4.1.224). Genes: Ext1c (SERLUN_R08117, A0A7L1DEN4)
  3-O-{[(1->4)-beta-D-GlcA-(1->4)-alpha-D-GlcNAc](n)-(1->4)-beta-D-GlcA-(1->3)-beta-D-Gal-(1->3)-beta-D-Gal-(1->4)-beta-D-Xyl}-L-seryl-[protein] + UDP-N-acetyl-alpha-D-glucosamine = 3-O-{alpha-D-GlcNAc-[(1->4)-beta-D-GlcA-(1->4)-alpha-D-GlcNAc](n)-(1->4)-beta-D-GlcA-(1->3)-beta-D-Gal-(1->3)-beta-D-Gal-(1->4)-beta-D-Xyl}-L-seryl-[protein] + UDP + H(+) [RHEA:16213]
Member: alpha-1,6-mannosyl-glycoprotein 6-beta-N-acetylglucosaminyltransferase (EC 2.4.1.155). Genes: Mgat5b (SERLUN_R05991, A0A7L1D5V6), Mgat5 (SERLUN_R11076, A0A7L1DDG0)
  N(4)-{beta-D-GlcNAc-(1->2)-[beta-D-GlcNAc-(1->4)]-alpha-D-Man-(1->3)-[beta-D-GlcNAc-(1->2)-alpha-D-Man-(1->6)]-beta-D-Man-(1->4)-beta-D-GlcNAc-(1->4)-beta-D-GlcNAc}-L-asparaginyl-[protein] + UDP-N-acetyl-alpha-D-glucosamine = N(4)-{beta-D-GlcNAc-(1->2)-[beta-D-GlcNAc-(1->4)]-alpha-D-Man-(1->3)-[beta-D-GlcNAc-(1->2)-[beta-D-GlcNAc-(1->6)]-alpha-D-Man-(1->6)]-beta-D-Man-(1->4)-beta-D-GlcNAc-(1->4)-beta-D-GlcNAc}-L-asparaginyl-[protein] + UDP + H(+) [RHEA:16921]
Member: dolichyl-phosphate-mannose--protein mannosyltransferase (EC 2.4.1.109). Genes: Pomt1 (SERLUN_R11871, A0A7L1CTT1)
  a di-trans,poly-cis-dolichyl beta-D-mannosyl phosphate + L-seryl-[protein] = 3-O-(alpha-D-mannosyl)-L-seryl-[protein] + a di-trans,poly-cis-dolichyl phosphate + H(+) [RHEA:17377]
  a di-trans,poly-cis-dolichyl beta-D-mannosyl phosphate + L-threonyl-[protein] = 3-O-(alpha-D-mannosyl)-L-threonyl-[protein] + a di-trans,poly-cis-dolichyl phosphate + H(+) [RHEA:53396]
Member: N-acetyllactosamine synthase (EC 2.4.1.90). Genes: B4galt4 (SERLUN_R00391, A0A7L1D1V0), B4galt2 (SERLUN_R03072, A0A7L1DCJ1)
  N-acetyl-D-glucosamine + UDP-alpha-D-galactose = beta-D-galactosyl-(1->4)-N-acetyl-D-glucosamine + UDP + H(+) [RHEA:17745]
Member: dolichyl-phosphate beta-D-mannosyltransferase (EC 2.4.1.83). Genes: Dpm1 (SERLUN_R07905, A0A7L1DDS2)
  a di-trans,poly-cis-dolichyl phosphate + GDP-alpha-D-mannose = a di-trans,poly-cis-dolichyl beta-D-mannosyl phosphate + GDP [RHEA:21184]
Member: dolichyl-diphosphooligosaccharide--protein glycotransferase (EC 2.4.99.18). Genes: Stt3b (SERLUN_R08136, A0A7L1D433), Stt3a (SERLUN_R01582, A0A7L1D813)
  a di-trans,poly-cis-dolichyl diphosphooligosaccharide + L-asparaginyl-[protein] = N(4)-(oligosaccharide-(1->4)-N-acetyl-beta-D-glucosaminyl-(1->4)-N-acetyl-beta-D-glucosaminyl)-L-asparaginyl-[protein] + a di-trans,poly-cis-dolichyl diphosphate + H(+) [RHEA:22980]
Member: galactosylgalactosylxylosylprotein 3-beta-glucuronosyltransferase (EC 2.4.1.135). Genes: B3gat1_0 (SERLUN_R06743, A0A7L1CTI3), B3gat1_1 (SERLUN_R06294, A0A7L1CXN2)
  3-O-(beta-D-galactosyl-(1->3)-beta-D-galactosyl-(1->4)-beta-D-xylosyl)-L-seryl-[protein] + UDP-alpha-D-glucuronate = 3-O-(beta-D-GlcA-(1->3)-beta-D-Gal-(1->3)-beta-D-Gal-(1->4)-beta-D-Xyl)-L-seryl-[protein] + UDP + H(+) [RHEA:24168]
Member: GDP-Man:Man1GlcNAc2-PP-dolichol alpha-1,3-mannosyltransferase (EC 2.4.1.132); GDP-Man:Man2GlcNAc2-PP-dolichol alpha-1,6-mannosyltransferase (EC 2.4.1.257). Genes: Alg2 (SERLUN_R13082, A0A7L1DGC3)
  a beta-D-Man-(1->4)-beta-D-GlcNAc-(1->4)-alpha-D-GlcNAc-diphospho-di-trans,poly-cis-dolichol + GDP-alpha-D-mannose = an alpha-D-Man-(1->3)-beta-D-Man-(1->4)-beta-D-GlcNAc-(1->4)-alpha-D-GlcNAc-diphospho-di-trans,poly-cis-dolichol + GDP + H(+) [RHEA:29515]
  an alpha-D-Man-(1->3)-beta-D-Man-(1->4)-beta-D-GlcNAc-(1->4)-alpha-D-GlcNAc-diphospho-di-trans,poly-cis-dolichol + GDP-alpha-D-mannose = an alpha-D-Man-(1->3)-[alpha-D-Man-(1->6)]-beta-D-Man-(1->4)-beta-D-GlcNAc-(1->4)-alpha-D-GlcNAc-diphospho-di-trans,poly-cis-dolichol + GDP + H(+) [RHEA:29519]
  a beta-D-Man-(1->4)-beta-D-GlcNAc-(1->4)-alpha-D-GlcNAc-diphospho-di-trans,poly-cis-dolichol + GDP-alpha-D-mannose = an alpha-D-Man-(1->6)-beta-D-Man-(1->4)-beta-D-GlcNAc-(1->4)-alpha-D-GlcNAc-diphospho-di-trans,poly-cis-dolichol + GDP + H(+) [RHEA:79023]
  an alpha-D-Man-(1->6)-beta-D-Man-(1->4)-beta-D-GlcNAc-(1->4)-alpha-D-GlcNAc-diphospho-di-trans,poly-cis-dolichol + GDP-alpha-D-mannose = an alpha-D-Man-(1->3)-[alpha-D-Man-(1->6)]-beta-D-Man-(1->4)-beta-D-GlcNAc-(1->4)-alpha-D-GlcNAc-diphospho-di-trans,poly-cis-dolichol + GDP + H(+) [RHEA:79027]
Member: GDP-Man:Man3GlcNAc2-PP-dolichol alpha-1,2-mannosyltransferase (EC 2.4.1.131). Genes: Alg11 (SERLUN_R14175, A0A7L1D248)
  an alpha-D-Man-(1->3)-[alpha-D-Man-(1->6)]-beta-D-Man-(1->4)-beta-D-GlcNAc-(1->4)-alpha-D-GlcNAc-diphospho-di-trans,poly-cis-dolichol + 2 GDP-alpha-D-mannose = an alpha-D-Man-(1->2)-alpha-D-Man-(1->2)-alpha-D-Man-(1->3)-[alpha-D-Man-(1->6)]-beta-D-Man-(1->4)-beta-D-GlcNAc-(1->4)-alpha-D-GlcNAc-diphospho-di-trans,poly-cis-dolichol + 2 GDP + 2 H(+) [RHEA:29523]
Member: dolichyl-P-Man:Man5GlcNAc2-PP-dolichol alpha-1,3-mannosyltransferase (EC 2.4.1.258). Genes: Alg3 (SERLUN_R08985, A0A7L1CNK3)
  an alpha-D-Man-(1->2)-alpha-D-Man-(1->2)-alpha-D-Man-(1->3)-[alpha-D-Man-(1->6)]-beta-D-Man-(1->4)-beta-D-GlcNAc-(1->4)-alpha-D-GlcNAc-diphospho-di-trans,poly-cis-dolichol + a di-trans,poly-cis-dolichyl beta-D-mannosyl phosphate = an alpha-D-Man-(1->2)-alpha-D-Man-(1->2)-alpha-D-Man-(1->3)-[alpha-D-Man-(1->3)-alpha-D-Man-(1->6)]-beta-D-Man-(1->4)-beta-D-GlcNAc-(1->4)-alpha-D-GlcNAc-diphospho-di-trans,poly-cis-dolichol + a di-trans,poly-cis-dolichyl phosphate + H(+) [RHEA:29527]
Member: dolichyl-P-Man:Man7GlcNAc2-PP-dolichol alpha-1,6-mannosyltransferase (EC 2.4.1.260). Genes: Alg12 (SERLUN_R01177, A0A7L1DA45)
  an alpha-D-Man-(1->2)-alpha-D-Man-(1->2)-alpha-D-Man-(1->3)-[alpha-D-Man-(1->2)-alpha-D-Man-(1->3)-alpha-D-Man-(1->6)]-beta-D-Man-(1->4)-beta-D-GlcNAc-(1->4)-alpha-D-GlcNAc-diphospho-di-trans,poly-cis-dolichol + a di-trans,poly-cis-dolichyl beta-D-mannosyl phosphate = an alpha-D-Man-(1->2)-alpha-D-Man-(1->2)-alpha-D-Man-(1->3)-[alpha-D-Man-(1->2)-alpha-D-Man-(1->3)-[alpha-D-Man-(1->6)]-alpha-D-Man-(1->6)]-beta-D-Man-(1->4)-beta-D-GlcNAc-(1->4)-alpha-D-GlcNAc-diphospho-di-trans,poly-cis-dolichol + a di-trans,poly-cis-dolichyl phosphate + H(+) [RHEA:29535]
Member: glucosylceramide beta-1,4-galactosyltransferase (EC 2.4.1.274). Genes: B4galt5 (SERLUN_R08600, A0A7L1CX36), B4galt6 (SERLUN_R05702, A0A7L1D3Y3)
  a beta-D-glucosyl-(1<->1')-N-acylsphing-4-enine + UDP-alpha-D-galactose = a beta-D-Gal-(1->4)-beta-D-Glc-(1<->1)-Cer(d18:1(4E)) + UDP + H(+) [RHEA:31495]
Member: protein O-mannose beta-1,4-N-acetylglucosaminyltransferase (EC 2.4.1.312). Genes: Pomgnt2 (SERLUN_R09990, A0A7L1CNV0)
  3-O-(alpha-D-mannosyl)-L-threonyl-[protein] + UDP-N-acetyl-alpha-D-glucosamine = 3-O-(N-acetyl-beta-D-glucosaminyl-(1->4)-alpha-D-mannosyl)-L-threonyl-[protein] + UDP + H(+) [RHEA:37663]
Member: polypeptide N-acetylgalactosaminyltransferase (EC 2.4.1.41). Genes: Galnt10 (SERLUN_R09135, A0A7L1CTL4), Galnt7 (SERLUN_R02638, A0A7L1D094), Galnt14 (SERLUN_R06303, A0A7L1D0J3), Galntl6 (SERLUN_R02636, A0A7L1D1E2), Galnt16 (SERLUN_R03755, A0A7L1D1F6), Galnt2 (SERLUN_R08770, A0A7L1DDN9), Galnt3 (SERLUN_R05676, A0A7L1DF05), Galnt11 (SERLUN_R11388, A0A7L1DK12), Galnt6 (SERLUN_R05713, A0A7L1DNG9)
  L-threonyl-[protein] + UDP-N-acetyl-alpha-D-galactosamine = a 3-O-[N-acetyl-alpha-D-galactosaminyl]-L-threonyl-[protein] + UDP + H(+) [RHEA:52424]
  L-seryl-[protein] + UDP-N-acetyl-alpha-D-galactosamine = a 3-O-[N-acetyl-alpha-D-galactosaminyl]-L-seryl-[protein] + UDP + H(+) [RHEA:23956]
Member: ditrans,polycis-polyprenyl diphosphate synthase [(2E,6E)-farnesyl diphosphate specific] (EC 2.5.1.87). Genes: Nus1 (SERLUN_R06686, A0A7L1CUY8)
  n isopentenyl diphosphate + (2E,6E)-farnesyl diphosphate = a di-trans,poly-cis-polyprenyl diphosphate + n diphosphate [RHEA:53008]
Member: D-ribitol-5-phosphate cytidylyltransferase (EC 2.7.7.40). Genes: Ispd (SERLUN_R14137, A0A7L1CY82)
  D-ribose 5-phosphate + CTP + H(+) = CDP-D-ribose + diphosphate [RHEA:53872]
  D-ribitol 5-phosphate + CTP + H(+) = CDP-L-ribitol + diphosphate [RHEA:12456]
  D-ribulose 5-phosphate + CTP + H(+) = CDP-D-ribulose + diphosphate [RHEA:53612]
Member. Genes: Pomgnt1 (SERLUN_R02088, A0A7L1D5H1)
  3-O-(alpha-D-mannosyl)-L-threonyl-[protein] + UDP-N-acetyl-alpha-D-glucosamine = 3-O-(N-acetyl-beta-D-glucosaminyl-(1->2)-alpha-D-mannosyl)-L-threonyl-[protein] + UDP + H(+) [RHEA:54128]
Member. Genes: Fut7 (SERLUN_R08160, A0A7L1DHG4)
  an N-acetyl-alpha-neuraminyl-(2->3)-beta-D-galactosyl-(1->4)-N-acetyl-beta-D-glucosaminyl derivative + GDP-beta-L-fucose = an alpha-Neu5Ac-(2->3)-beta-D-Gal-(1->4)-[alpha-L-Fuc-(1->3)]-beta-D-GlcNAc derivative + GDP + H(+) [RHEA:56076]
Member: 4-galactosyl-N-acetylglucosaminide 3-alpha-L-fucosyltransferase (EC 2.4.1.152). Genes: Fut9 (SERLUN_R15111, A0A7L1D129)
  an N-acetyl-alpha-neuraminyl-(2->3)-beta-D-galactosyl-(1->4)-N-acetyl-beta-D-glucosaminyl derivative + GDP-beta-L-fucose = an alpha-Neu5Ac-(2->3)-beta-D-Gal-(1->4)-[alpha-L-Fuc-(1->3)]-beta-D-GlcNAc derivative + GDP + H(+) [RHEA:56076]
  a beta-D-galactosyl-(1->4)-N-acetyl-beta-D-glucosaminyl derivative + GDP-beta-L-fucose = a beta-D-galactosyl-(1->4)-[alpha-L-fucosyl-(1->3)]-N-acetyl-beta-D-glucosaminyl derivative + GDP + H(+) [RHEA:14257]
  a neolactoside nLc4Cer + GDP-beta-L-fucose = a neolactoside III(3)-alpha-Fuc-nLc4Cer + GDP + H(+) [RHEA:48376]
  an alpha-Neu5Ac-(2->3)-beta-D-Gal-(1->4)-beta-D-GlcNAc-(1->3)-beta-D-Gal-(1->4)-beta-D-GlcNAc derivative + GDP-beta-L-fucose = an alpha-Neu5Ac-(2->3)-beta-D-Gal-(1->4)-beta-D-GlcNAc-(1->3)-beta-D-Gal-(1->4)-[alpha-L-Fuc-(1->3)]-beta-D-GlcNAc derivative + GDP + H(+) [RHEA:68044]
  beta-D-Gal-(1->4)-beta-D-GlcNAc-(1->3)-beta-D-Gal-(1->4)-D-Glc + GDP-beta-L-fucose = beta-D-Gal-(1->4)-[alpha-L-Fuc-(1->3)]-beta-D-GlcNAc-(1->3)-beta-D-Gal-(1->4)-D-Glc + GDP + H(+) [RHEA:77187]
  an alpha-L-Fuc-(1->2)-beta-D-Gal-(1->4)-beta-D-GlcNAc derivative + GDP-beta-L-fucose = an alpha-L-Fuc-(1->2)-beta-D-Gal-(1->4)-[alpha-L-Fuc-(1->3)]-beta-D-GlcNAc derivative + GDP + H(+) [RHEA:77191]
  alpha-N-glycoloylneuraminosyl-(2->3)-beta-D-galactosyl-(1->4)-N-acetyl-beta-D-glucosaminyl-(1->3)-beta-D-galactosyl-(1->4)-N-acetyl-beta-D-glucosaminyl-(1->3)-beta-D-galactosyl-(1->4)-beta-D-glucosyl-(1<->1')-ceramide + GDP-beta-L-fucose = alpha-N-glycoloylneuraminosyl-(2->3)-beta-D-galactosyl-(1->4)-N-acetyl-beta-D-glucosaminyl-(1->3)-beta-D-galactosyl-(1->4)-[alpha-L-fucosyl-(1->3)]-N-acetyl-beta-D-glucosaminyl-(1->3)-beta-D-galactosyl-(1->4)-beta-D-glucosyl-(1<->1')-ceramide + GDP + H(+) [RHEA:48388]
  alpha-D-galactosyl-(1->3)-beta-D-galactosyl-(1->4)-N-acetyl-beta-D-glucosaminyl-(1->3)-beta-D-galactosyl-(1->4)-beta-D-glucosyl-(1<->1')-ceramide + GDP-beta-L-fucose = a neolactoside IV(3)-alpha-Gal,III(3)-alpha-Fuc-nLc4Cer + GDP + H(+) [RHEA:48380]
Member: 4-galactosyl-N-acetylglucosaminide 3-alpha-L-fucosyltransferase (EC 2.4.1.152). Genes: Fut4 (SERLUN_R04919, A0A7L1CYN5)
  an N-acetyl-alpha-neuraminyl-(2->3)-beta-D-galactosyl-(1->4)-N-acetyl-beta-D-glucosaminyl derivative + GDP-beta-L-fucose = an alpha-Neu5Ac-(2->3)-beta-D-Gal-(1->4)-[alpha-L-Fuc-(1->3)]-beta-D-GlcNAc derivative + GDP + H(+) [RHEA:56076]
  a beta-D-galactosyl-(1->4)-N-acetyl-beta-D-glucosaminyl derivative + GDP-beta-L-fucose = a beta-D-galactosyl-(1->4)-[alpha-L-fucosyl-(1->3)]-N-acetyl-beta-D-glucosaminyl derivative + GDP + H(+) [RHEA:14257]
  an alpha-Neu5Ac-(2->3)-beta-D-Gal-(1->4)-beta-D-GlcNAc-(1->3)-beta-D-Gal-(1->4)-beta-D-GlcNAc derivative + GDP-beta-L-fucose = an alpha-Neu5Ac-(2->3)-beta-D-Gal-(1->4)-beta-D-GlcNAc-(1->3)-beta-D-Gal-(1->4)-[alpha-L-Fuc-(1->3)]-beta-D-GlcNAc derivative + GDP + H(+) [RHEA:68044]
  an alpha-Neu5Ac-(2->3)-beta-D-Gal-(1->4)-beta-D-GlcNAc6S derivative + GDP-beta-L-fucose = an alpha-Neu5Ac-(2->3)-beta-D-Gal-(1->4)-[alpha-L-Fuc-(1->3)]-beta-D-GlcNAc6S derivative + GDP + H(+) [RHEA:62004]
Member. Genes: Uggt1 (SERLUN_R13846, A0A7L1DJL3)
  N(4)-(alpha-D-Man-(1->2)-alpha-D-Man-(1->2)-alpha-D-Man-(1->3)-[alpha-D-Man-(1->2)-alpha-D-Man-(1->3)-[alpha-D-Man-(1->2)-alpha-D-Man-(1->6)]-alpha-D-Man-(1->6)]-beta-D-Man-(1->4)-beta-D-GlcNAc-(1->4)-beta-D-GlcNAc)-L-asparaginyl-[protein] (N-glucan mannose isomer 9A1,2,3B1,2,3) + UDP-alpha-D-glucose = N(4)-(alpha-D-Glc-(1->3)-alpha-D-Man-(1->2)-alpha-D-Man-(1->2)-alpha-D-Man-(1->3)-[alpha-D-Man-(1->2)-alpha-D-Man-(1->3)-[alpha-D-Man-(1->2)-alpha-D-Man-(1->6)]-alpha-D-Man-(1->6)]-beta-D-Man-(1->4)-beta-D-GlcNAc-(1->4)-beta-D-GlcNAc)-L-asparaginyl-[protein] + UDP + H(+) [RHEA:61304]
Member: peptide-O-fucosyltransferase (EC 2.4.1.221). Genes: Fut11 (SERLUN_R02006, A0A7L1DG08)
  L-seryl-[protein] + GDP-beta-L-fucose = 3-O-(alpha-L-fucosyl)-L-seryl-[protein] + GDP + H(+) [RHEA:63644]
  L-threonyl-[protein] + GDP-beta-L-fucose = 3-O-(alpha-L-fucosyl)-L-threonyl-[protein] + GDP + H(+) [RHEA:70491]
Member: peptide-O-fucosyltransferase (EC 2.4.1.221). Genes: Pofut1 (SERLUN_R08876, A0A7L1D1N1), Fut10 (SERLUN_R08797, A0A7L1DJC5)
  L-threonyl-[protein] + GDP-beta-L-fucose = 3-O-(alpha-L-fucosyl)-L-threonyl-[protein] + GDP + H(+) [RHEA:70491]
  L-seryl-[protein] + GDP-beta-L-fucose = 3-O-(alpha-L-fucosyl)-L-seryl-[protein] + GDP + H(+) [RHEA:63644]
Other members. Genes: Tmtc4 (SERLUN_R07213, A0A7L1CHD6), Tmtc2 (SERLUN_R04404, A0A7L1CK49), Ddost_0 (SERLUN_R00702, A0A7L1CKU3), Dpm2 (SERLUN_R11850, A0A7L1CLK8), Ddost_1 (SERLUN_R15372, A0A7L1CSV3), Magt1 (SERLUN_R01145, A0A7L1CW98), Rpn2 (SERLUN_R06172, A0A7L1CWN3), Galnt9 (SERLUN_R04662, A0A7L1D055), Ext1 (SERLUN_R02429, A0A7L1D0T1), Ogt (SERLUN_R13549, A0A7L1D1S4), B4galt3 (SERLUN_R06293, A0A7L1D2Z0), Rpn1 (SERLUN_R09479, A0A7L1D6C2), Ostc (SERLUN_R11628, A0A7L1D7J4), Alg8 (SERLUN_R08338, A0A7L1D975), Pomt2 (SERLUN_R05157, A0A7L1DAE8), Alg9 (SERLUN_R02210, A0A7L1DF08), Tmtc3 (SERLUN_R04319, A0A7L1DF11), Galnt4 (SERLUN_R15077, A0A7L1DG76), Tusc3 (SERLUN_R02818, A0A7L1DG87), Tmtc1 (SERLUN_R11794, A0A7L1DGM2), Dad1 (SERLUN_R07716, A0A7L1DI01), Galnt17 (SERLUN_R10028, A0A7L1DLT4), Galnt1 (SERLUN_R02699, A0A7L1DMD8), B4galt1 (SERLUN_R02614, A0A7L1DN42), Dpm3 (SERLUN_R14960, A0A7L1DNB6), Galnt13 (SERLUN_R06656, A0A7L1DPU8)
